Multi-process regulation > Rop-GTPase regulatory system > RopGEF guanine nucleotide exchange factor activities > exchange factor (SWAP70)
Quercus lobata, MapMan bin assignment (PLAZA 5.0)

Identifier: 27.4.3.3
Parent bin: Multi-process regulation > Rop-GTPase regulatory system > RopGEF guanine nucleotide exchange factor activities

Genes assigned to this bin (2):
- LOC115973103 (switch-associated protein 70-like)
- QL08p045042
